Riboflavin biosynthesis in Mucilaginibacter gossypiicola

Class: Cofactor biosynthesis. Proteins placed by automatic annotation (unreviewed entries).

Sub-pathway: 2-hydroxy-3-oxobutyl phosphate from D-ribulose 5-phosphate
Step 1 of 1: 3,4-dihydroxy-2-butanone-4-phosphate synthase (EC 4.1.99.12); GTP cyclohydrolase II (EC 3.5.4.25). Genes: ribBA (SAMN05192574_10922, A0A1H8QJJ0)
  D-ribulose 5-phosphate = (2S)-2-hydroxy-3-oxobutyl phosphate + formate + H(+) [RHEA:18457]
  GTP + 4 H2O = 2,5-diamino-6-hydroxy-4-(5-phosphoribosylamino)-pyrimidine + formate + 2 phosphate + 3 H(+) [RHEA:23704]

Sub-pathway: 5-amino-6-(D-ribitylamino)uracil from GTP
Step 2 of 4: diaminohydroxyphosphoribosylaminopyrimidine deaminase (EC 3.5.4.26); 5-amino-6-(5-phosphoribosylamino)uracil reductase (EC 1.1.1.193). Genes: SAMN05192574_101497 (A0A1H8AI47)
  2,5-diamino-6-hydroxy-4-(5-phosphoribosylamino)-pyrimidine + H2O + H(+) = 5-amino-6-(5-phospho-D-ribosylamino)uracil + NH4(+) [RHEA:21868]
  5-amino-6-(5-phospho-D-ribitylamino)uracil + NADP(+) = 5-amino-6-(5-phospho-D-ribosylamino)uracil + NADPH + H(+) [RHEA:17845]

Sub-pathway: riboflavin from 2-hydroxy-3-oxobutyl phosphate and 5-amino-6-(D-ribitylamino)uracil
Step 1 of 2: 6,7-dimethyl-8-ribityllumazine synthase (EC 2.5.1.78). Genes: ribH (SAMN05192574_11582, A0A1H8TFC2)
  (2S)-2-hydroxy-3-oxobutyl phosphate + 5-amino-6-(D-ribitylamino)uracil = 6,7-dimethyl-8-(1-D-ribityl)lumazine + phosphate + 2 H2O + H(+) [RHEA:26152]
